Organism: Parazoarcus communis SWub3 = DSM 12120. Proteins placed by automatic annotation (unreviewed entries).

Sub-pathway: XMP from IMP
Step 1 of 1: IMP dehydrogenase (EC 1.1.1.205). Genes: guaB (DNK49_13320, A0A323USJ0)
  IMP + NAD(+) + H2O = XMP + NADH + H(+) [RHEA:11708]

Pathway: XMP biosynthesis via de novo pathway (purine metabolism) in Parazoarcus communis SWub3 = DSM 12120.
